NADH dehydrogenase in Acidiplasma sp.

Genome GCF_031201125.1 (Thermoplasmatota); 11 of 15 orthologous groups present.

- NuoB, NADH:ubiquinone oxidoreductase 20 kD subunit (chain B) or related Fe-S oxidoreductase (COG0377; EC 7.1.1.2): RE470_RS03115 (WP_048100931.1, 154 aa)
- NuoD, NADH:ubiquinone oxidoreductase 49 kD subunit (chain D) (COG0649; EC 7.1.1.2): RE470_RS03125 (WP_048100933.1, 367 aa)
- NuoK, NADH:ubiquinone oxidoreductase subunit 11 or 4L (chain K) (COG0713; EC 7.1.1.2): RE470_RS03150 (WP_048100937.1, 99 aa)
- NuoA, NADH:ubiquinone oxidoreductase subunit 3 (chain A) (COG0838; EC 7.1.1.2): RE470_RS03110 (WP_061950506.1, 144 aa)
- NuoJ, NADH:ubiquinone oxidoreductase subunit 6 (chain J) (COG0839; EC 7.1.1.2): RE470_RS03140 (WP_048100936.1, 83 aa)
- NuoC, NADH:ubiquinone oxidoreductase 27 kD subunit (chain C) (COG0852; EC 7.1.1.2): RE470_RS03120 (WP_048100932.1, 151 aa)
- NuoH, NADH:ubiquinone oxidoreductase subunit 1 (chain H) (COG1005; EC 7.1.1.2): RE470_RS03130 (WP_048100934.1, 351 aa)
- NuoN, NADH:ubiquinone oxidoreductase subunit 2 (chain N) (COG1007; EC 7.1.1.2): RE470_RS03165 (WP_048101331.1, 469 aa)
- NuoM, NADH:ubiquinone oxidoreductase subunit 4 (chain M) (COG1008; EC 7.1.1.2): RE470_RS03160 (WP_048100939.1, 498 aa)
- NuoL, Membrane H+-translocase/NADH:ubiquinone oxidoreductase subunit 5 (chain L)/Multisubunit Na+/H+ antiporter, MnhA subunit (COG1009; EC 7.1.1.2): RE470_RS03155 (WP_048100938.1, 626 aa)
- NuoI, Formate hydrogenlyase subunit 6/NADH:ubiquinone oxidoreductase 23 kD subunit (chain I) (COG1143; EC 7.1.1.2): RE470_RS03135 (WP_048100935.1, 167 aa), RE470_RS05760 (WP_052656825.1, 145 aa)
Not found in this genome: NuoG (COG1034), NuoF (COG1894), NuoE (COG1905), NDUFA12 (COG3761)
